Organism: Mycobacterium liflandii 128FXT. Proteins placed by automatic annotation (unreviewed entries).

Sub-pathway: sulfite from sulfate
Step 1 of 3: sulfate adenylyltransferase (EC 2.7.7.4). Genes: cysD (MULP_04300, L7V7V7)
  sulfate + ATP + H(+) = adenosine 5'-phosphosulfate + diphosphate [RHEA:18133]
Step 1 of 3: sulfate adenylyltransferase (EC 2.7.7.4); adenylyl-sulfate kinase (EC 2.7.1.25). Genes: cysN (MULP_04299, L7VBI5)
  sulfate + ATP + H(+) = adenosine 5'-phosphosulfate + diphosphate [RHEA:18133]
  adenosine 5'-phosphosulfate + ATP = 3'-phosphoadenylyl sulfate + ADP + H(+) [RHEA:24152]

Pathway: hydrogen sulfide biosynthesis (sulfur metabolism) in Mycobacterium liflandii 128FXT.
